Organism: Desulfitobacterium hafniense Y51. Proteins placed by automatic annotation (unreviewed entries).

Sub-pathway: L-proline from L-glutamate 5-semialdehyde
Step 1 of 1: pyrroline-5-carboxylate reductase (EC 1.5.1.2). Genes: proC (DSY1385, Q24XR8)
  L-proline + NAD(+) = (S)-1-pyrroline-5-carboxylate + NADH + 2 H(+) [RHEA:14105]
  L-proline + NADP(+) = (S)-1-pyrroline-5-carboxylate + NADPH + 2 H(+) [RHEA:14109]

Pathway: L-proline biosynthesis (amino-acid biosynthesis) in Desulfitobacterium hafniense Y51.
